Organism: Paraburkholderia diazotrophica. Proteins placed by automatic annotation (unreviewed entries).

Member: anhydro-N-acetylmuramic acid kinase (EC 2.7.1.170). Genes: anmK (SAMN05192539_1016130, A0A1H7B546)
  1,6-anhydro-N-acetyl-beta-muramate + ATP + H2O = N-acetyl-D-muramate 6-phosphate + ADP + H(+) [RHEA:24952]

Pathway: 1,6-anhydro-N-acetylmuramate degradation (amino-sugar metabolism) in Paraburkholderia diazotrophica.
